beta-Alanine metabolism - Alkalitalea saponilacus
KEGG pathway asx00410
Organism: Alkalitalea saponilacus (Prokaryotes > Bacteria > Bacteroidota > Alkalitalea)
Projected from a reference pathway through KEGG orthologs, so not all of it need apply to this organism.
Only part of this genome's gene assignments is listed here.
Class: Metabolism > Metabolism of other amino acids

## Reactions
beta-Alanine => Pantothenate. ATP + (R)-Pantoate + beta-Alanine <=> AMP + Diphosphate + Pantothenate (R02473, EC 6.3.2.1). Catalysed by pantoate--beta-alanine ligase: CDL62_09460.
L-Aspartate => beta-Alanine. L-Aspartate <=> beta-Alanine + CO2 (R00489, EC 4.1.1.11). Catalysed by aspartate 1-decarboxylase: CDL62_09455.
5,6-Dihydrouracil <=> 3-Ureidopropionate. 5,6-Dihydrouracil + H2O <=> 3-Ureidopropionate (R02269, EC 3.5.2.2). Catalysed by dihydropyrimidinase: CDL62_15980.
